Carbohydrate metabolism > nucleotide sugar biosynthesis > UDP-D-glucuronic acid biosynthesis
Asparagus officinalis, MapMan bin assignment (PLAZA 5.0)

Identifier: 3.13.3
Parent bin: Carbohydrate metabolism > nucleotide sugar biosynthesis
Child terms with annotated genes: Carbohydrate metabolism > nucleotide sugar biosynthesis > UDP-D-glucuronic acid biosynthesis > UDP-D-glucose 6-dehydrogenase (2); Carbohydrate metabolism > nucleotide sugar biosynthesis > UDP-D-glucuronic acid biosynthesis > myo-inositol oxidation pathway (MIOP) (4)

Carbohydrate metabolism > nucleotide sugar biosynthesis > UDP-D-glucuronic acid biosynthesis > UDP-D-glucose 6-dehydrogenase (2):
- evm.TU.AsparagusV1_03.2052.V1.1
- evm.TU.AsparagusV1_07.2955.V1.1

Carbohydrate metabolism > nucleotide sugar biosynthesis > UDP-D-glucuronic acid biosynthesis > myo-inositol oxidation pathway (MIOP) (4):
- evm.TU.AsparagusV1_01.2076.V1.1
- evm.TU.AsparagusV1_01.724.V1.1
- evm.TU.AsparagusV1_05.2954.V1.1
- evm.TU.AsparagusV1_07.305.V1.1
